Pathway: Ubiquinone and other terpenoid-quinone biosynthesis - Candidatus Nitrosopumilus sediminis
KEGG pathway nir00130
Organism: Candidatus Nitrosopumilus sediminis (Prokaryotes > Archaea > Nitrososphaerota > Nitrosopumilus)
The steps and any description are KEGG's general ones. This genome's genes are matched to them by orthology.
Class: Metabolism > Metabolism of cofactors and vitamins

[Menaquinone biosynthesis, modified futalosine pathway (module M00931, partly present)]
Step 1: Chorismate => 3-[(1-Carboxyvinyl)oxy]benzoate. Reaction R10666. No gene is listed for this step.
Step 2: 3-[(1-Carboxyvinyl)oxy]benzoate => 6-Amino-6-deoxyfutalosine. S-Adenosyl-L-methionine + 3-[(1-Carboxyvinyl)oxy]benzoate + H2O <=> 6-Amino-6-deoxyfutalosine + L-Methionine + HCO3- (R10667, EC 2.5.1.120). Catalysed by aminodeoxyfutalosine synthase: NSED_04040.
Step 3: 6-Amino-6-deoxyfutalosine => Dehypoxanthine futalosine. Reaction R10668. No gene is listed for this step.
Step 4: Dehypoxanthine futalosine => Cyclic dehypoxanthine futalosine. Dehypoxanthine futalosine + S-Adenosyl-L-methionine <=> Cyclic dehypoxanthine futalosine + 5'-Deoxyadenosine + L-Methionine (R08588, EC 1.21.98.1). Catalysed by cyclic dehypoxanthinyl futalosine synthase: NSED_02810.
Step 5: Cyclic dehypoxanthine futalosine => 1,4-Dihydroxy-6-naphthoate. Cyclic dehypoxanthine futalosine <=> 1,4-Dihydroxy-6-naphthoate + Glycerone (R08589, EC 4.1.99.29). Catalysed by 5,8-dihydroxy-2-naphthoate synthase: NSED_04070.

[Further reactions]
- 2-Methoxy-6-all-trans-polyprenyl-1,4-benzoquinol => 5-Methoxy-2-methyl-3-(all-trans-polyprenyl)benzene-1,4-diol. S-Adenosyl-L-methionine + 2-Methoxy-6-all-trans-polyprenyl-1,4-benzoquinol <=> S-Adenosyl-L-homocysteine + 5-Methoxy-2-methyl-3-(all-trans-polyprenyl)benzene-1,4-diol (R09737, EC 2.1.1.201). Catalysed by demethylmenaquinone methyltransferase / 2-methoxy-6-polyprenyl-1,4-benzoquinol methylase: NSED_00455, NSED_07285.
- 1,4-Dihydroxy-2-naphthoate + all-trans-Polyprenyl diphosphate => Demethylmenaquinol. all-trans-Polyprenyl diphosphate + 1,4-Dihydroxy-2-naphthoate <=> Demethylmenaquinol + Diphosphate + CO2 (R10757, EC 2.5.1.74). Catalysed by 1,4-dihydroxy-2-naphthoate polyprenyltransferase: NSED_05245.
- Demethylmenaquinol => Menaquinol. Demethylmenaquinol + S-Adenosyl-L-methionine <=> Menaquinol + S-Adenosyl-L-homocysteine (R09736, EC 2.1.1.163). Catalysed by demethylmenaquinone methyltransferase / 2-methoxy-6-polyprenyl-1,4-benzoquinol methylase: NSED_00455, NSED_07285.
- 4-Hydroxy-3-polyprenylbenzoate => 2-Polyprenylphenol. 2-Polyprenylphenol + CO2 <=> 4-Hydroxy-3-polyprenylbenzoate (R04985, EC 4.1.1.98). Catalysed by 4-hydroxy-3-polyprenylbenzoate decarboxylase: NSED_02815; flavin prenyltransferase: NSED_04290.
- 2-Polyprenyl-6-methoxy-1,4-benzoquinone + S-Adenosyl-L-methionine <=> 2-Polyprenyl-3-methyl-6-methoxy-1,4-benzoquinone + S-Adenosyl-L-homocysteine (R08774). Catalysed by demethylmenaquinone methyltransferase / 2-methoxy-6-polyprenyl-1,4-benzoquinol methylase: NSED_00455, NSED_07285.
